Disease: adrenocortical carcinoma
Species: Mus musculus
Database: Rat Genome Database disease ontology annotations
Description: An adrenal cortex cancer that forms in the outer layer of tissue of the adrenal gland and that has material basis in abnormally proliferating cells derives from epithelial cells.
Identifier: DOID:3948
Synonyms: adrenal cortex carcinoma; adrenal cortical carcinoma; adrenal cortical carcinomas; adrenocortical carcinomas; carcinoma of the adrenal cortex
Parent terms: is a adenocarcinoma; is a adrenal cortex cancer
Child terms with annotated genes: Pediatric Adrenocortical Carcinoma (1); Hereditary Adrenocortical Carcinoma (505)
Further genes annotated only to more specific terms: 499
Evidence codes: ISO sequence orthology

Genes annotated directly (27):
- Abcb1a (ATP-binding cassette, sub-family B member 1A): ISO from CTD PMID:12015757
- Atrx (ATRX, chromatin remodeler): ISO from ClinVar; ISO from ClinVar PMID:15591283
- Bap1 (Brca1 associated protein 1): ISO from CTD PMID:25231345
- Birc2 (baculoviral IAP repeat-containing 2): exacerbates, ISO PMID:31964418
- Birc3 (baculoviral IAP repeat-containing 3): ameliorates, ISO PMID:31964418
- Birc5 (baculoviral IAP repeat-containing 5): exacerbates, ISO PMID:31964418
- Birc6 (baculoviral IAP repeat-containing 6): exacerbates, ISO PMID:31964418
- Birc7 (baculoviral IAP repeat-containing 7): ameliorates, ISO PMID:31964418
- Braf (B-Raf proto-oncogene, serine/threonine kinase): ISO from CTD PMID:23585556
- Bsg (basigin): ISO from CTD PMID:36574092
- Cdkn2a (cyclin dependent kinase inhibitor 2A): ISO from ClinVar PMID:22733721; ISO from CTD PMID:24747642
- Ctnnb1 (catenin beta 1): ISO from ClinVar PMID:16140927; ISO from CTD PMID:24747642
- Daxx (Fas death domain-associated protein): ISO from CTD PMID:24747642
- Egfr (epidermal growth factor receptor): ISO from CTD PMID:23585556
- Igf1r (insulin-like growth factor I receptor): ISO from CTD PMID:22407999
- Igf2 (insulin-like growth factor 2): ISO from CTD PMID:21521927
- Kmt2a (lysine (K)-specific methyltransferase 2A): ISO from ClinVar PMID:22795537
- Med12 (mediator complex subunit 12): ISO from CTD PMID:24747642
- Men1 (multiple endocrine neoplasia 1): ISO from CTD PMID:24747642
- Rb1 (RB transcriptional corepressor 1): ISO from CTD PMID:24747642
- Rrm1 (ribonucleotide reductase M1): ISO from CTD PMID:22547773
- Sparc (secreted acidic cysteine rich glycoprotein): ISO from CTD PMID:22156929
- Tert (telomerase reverse transcriptase): ISO from CTD PMID:24747642
- Top2a (topoisomerase (DNA) II alpha): ISO from CTD PMID:23533247
- Trp53 (transformation related protein 53): ISO from ClinVar PMID:10064694; ISO from CTD PMID:23585556
- Xiap (X-linked inhibitor of apoptosis): ameliorates, ISO PMID:31964418
- Znrf3 (zinc and ring finger 3): ISO from CTD PMID:24747642; ISO from ClinVar PMID:26106367

Genes annotated directly: ISO from ClinVar (5):
Atm, Msh6, Pik3ca, Rad52, Smarca4
